Clusters of the STRING functional association network
Organism: Bacillus pumilus SAFR-032
Each line gives the genes, then the name.

groS, groEL, BPUM_RS06385, gid, xerC, clpQ, clpY, codY, BPUM_RS07980, BPUM_RS09825, mtaB, BPUM_RS11385, prmA, dnaJ, dnaK, grpE, hrcA, lon, clpX, BPUM_RS12735, clpP -> Mixed, incl. Chaperone, and Clp protease
BPUM_RS09530, BPUM_RS09535, BPUM_RS15910, wecB, BPUM_RS16010 -> Mixed, incl. Cytidylyltransferase, and Glycosyl transferase family 4
groS, groEL, BPUM_RS06385, BPUM_RS07980, dnaJ, dnaK, grpE, hrcA, lon, clpX, clpP -> Protein folding chaperone, and Stress response
tagH, BPUM_RS16000, BPUM_RS16005, BPUM_RS16015, BPUM_RS16020, rfbB, rfbA, BPUM_RS16035, BPUM_RS16040, tagD, BPUM_RS16050, BPUM_RS16055, BPUM_RS16065, BPUM_RS16270 -> Mixed, incl. CDP-glycerol glycerophosphotransferase, and Acarbose and validamycin biosynthesis
tagH, BPUM_RS16000, BPUM_RS16020, BPUM_RS16035, tagD -> CDP-glycerol glycerophosphotransferase, and ABC-2 type transporter
groS, groEL, dnaJ, dnaK, grpE, hrcA -> Protein folding chaperone, and Stress response
rfbB, rfbA, BPUM_RS16040, BPUM_RS16065, BPUM_RS16270 -> Acarbose and validamycin biosynthesis, and UDP binding domain
tasA, sipW, tapA, BPUM_RS15300, BPUM_RS15305, BPUM_RS15310, BPUM_RS15315, BPUM_RS15320, BPUM_RS15325, BPUM_RS15330, BPUM_RS15335, BPUM_RS15340, BPUM_RS15345, BPUM_RS15350, BPUM_RS15355, BPUM_RS15360, slrR -> Polysaccharide biosynthetic process, and Signal peptide, camelysin
BPUM_RS15300, BPUM_RS15305, BPUM_RS15310, BPUM_RS15315, BPUM_RS15320, BPUM_RS15325, BPUM_RS15330, BPUM_RS15335, BPUM_RS15340, BPUM_RS15345, BPUM_RS15350 -> Polysaccharide biosynthetic process
BPUM_RS15325, BPUM_RS15330, BPUM_RS15335, BPUM_RS15340, BPUM_RS15345 -> Glycosyltransferase subfamily 4-like, N-terminal domain, and Glycosyltransferase like family 2
BPUM_RS03625, BPUM_RS04565, BPUM_RS05480, prpE, tdh, BPUM_RS08090, BPUM_RS08445, BPUM_RS11705, bioB, BPUM_RS16150, BPUM_RS16465, BPUM_RS16470, BPUM_RS17210, BPUM_RS17215 -> Mixed, incl. Biotin metabolic process, and Photosynthesis
prpE, BPUM_RS08445, BPUM_RS16150, BPUM_RS17210, BPUM_RS17215 -> bis(5-nucleosyl)-tetraphosphatase activity, and Methyltransferase domain
BPUM_RS04565, BPUM_RS05480, tdh, BPUM_RS08090, BPUM_RS11705, bioB -> Biotin metabolic process, and Zinc-binding dehydrogenase
BPUM_RS01595, BPUM_RS01600, BPUM_RS01605, BPUM_RS01610, BPUM_RS01615 -> Biosynthesis of various secondary metabolites - part 2, and Periplasmic binding protein/LacI sugar binding domain
BPUM_0609, ablB, BPUM_RS09485, BPUM_RS09490, BPUM_RS09495, kamA, BPUM_RS09510, cgeC, BPUM_RS09520, BPUM_RS09525 -> Mixed, incl. Lysine catabolic process, and Glycosyl transferase family 2
ablB, BPUM_RS09485, BPUM_RS09490, BPUM_RS09495, kamA -> Mixed, incl. Lysine catabolic process, and Acetyltransferase (GNAT) domain
BPUM_RS01750, BPUM_RS01760, BPUM_0313, BPUM_RS01770, BPUM_RS01775, BPUM_RS01780, potA, BPUM_RS01790, ALS35532.1, BPUM_RS04765, BPUM_RS08805, BPUM_RS08810, BPUM_RS08815, BPUM_RS13200, BPUM_RS13210, BPUM_RS13215, BPUM_RS13220, BPUM_RS13225, BPUM_RS13230, BPUM_RS13235, BPUM_RS13255, BPUM_RS13260, BPUM_RS13265, BPUM_RS13270, BPUM_RS16075, BPUM_RS16080, BPUM_RS16085, BPUM_RS16680, BPUM_RS17170, galT, galE, galK, BPUM_RS17190, BPUM_RS17890, BPUM_RS17895, BPUM_RS17900 -> Mixed, incl. MetI-like superfamily, and Bacterial extracellular solute-binding protein
BPUM_RS01750, BPUM_RS01760, BPUM_0313, BPUM_RS01770, BPUM_RS01775, BPUM_RS01780, potA, BPUM_RS01790, ALS35532.1, BPUM_RS04765, BPUM_RS08805, BPUM_RS08810, BPUM_RS08815, BPUM_RS13200, BPUM_RS13210, BPUM_RS13215, BPUM_RS13220, BPUM_RS13225, BPUM_RS13230, BPUM_RS13235, BPUM_RS13255, BPUM_RS13260, BPUM_RS13265, BPUM_RS13270, BPUM_RS16075, BPUM_RS16080, BPUM_RS16085, BPUM_RS16680, BPUM_RS17890, BPUM_RS17895, BPUM_RS17900 -> Mixed, incl. MetI-like superfamily, and Bacterial extracellular solute-binding protein
BPUM_RS04765, BPUM_RS08805, BPUM_RS08810, BPUM_RS08815, BPUM_RS13200, BPUM_RS13210, BPUM_RS13215, BPUM_RS13220, BPUM_RS13225, BPUM_RS13230, BPUM_RS13235, BPUM_RS13255, BPUM_RS13260, BPUM_RS13265, BPUM_RS13270, BPUM_RS16075, BPUM_RS16080, BPUM_RS16085, BPUM_RS16680, BPUM_RS17890, BPUM_RS17895, BPUM_RS17900 -> Mixed, incl. ABC-type maltose transporter activity, and Bacterial extracellular solute-binding protein
BPUM_RS04765, BPUM_RS08805, BPUM_RS08810, BPUM_RS08815, BPUM_RS13230, BPUM_RS13255, BPUM_RS13260, BPUM_RS16075, BPUM_RS16080, BPUM_RS16085, BPUM_RS16680, BPUM_RS17890, BPUM_RS17895, BPUM_RS17900 -> Mixed, incl. ABC-type maltose transporter activity, and Bacterial extracellular solute-binding protein
BPUM_RS04765, BPUM_RS08805, BPUM_RS08810, BPUM_RS08815, BPUM_RS17890, BPUM_RS17895, BPUM_RS17900 -> ABC-type maltose transporter activity, and ATP-binding cassette (ABC) transporter complex, substrate-binding subunit-containing
BPUM_RS13210, BPUM_RS13215, BPUM_RS13220, BPUM_RS13225, BPUM_RS13235 -> Mixed, incl. Gfo/Idh/MocA-like oxidoreductase, C-terminal, and Sphingolipid metabolism
BPUM_RS01770, BPUM_RS01775, BPUM_RS01780, potA, BPUM_RS01790, ALS35532.1 -> Polyamine transport, and Oxoprolinase family
BPUM_RS17170, galT, galE, galK, BPUM_RS17190 -> Galactose metabolic process, and AraC-type arabinose-binding/dimerisation domain
BPUM_RS01685, bglS, BPUM_RS03980, BPUM_RS07855, BPUM_RS07860, BPUM_RS07865, BPUM_RS07870, xynC, BPUM_RS08790, BPUM_RS09085, BPUM_RS09180, xylB, xylA, BPUM_RS09200, BPUM_RS09205, BPUM_2325, BPUM_RS11605, araA, araD, BPUM_RS11620, BPUM_RS11625, BPUM_RS12485, BPUM_RS14880, BPUM_RS17410, BPUM_RS17905, BPUM_RS17910 -> Mixed, incl. Polysaccharide catabolic process, and Pentose metabolic process
BPUM_RS01685, bglS, BPUM_RS03980, BPUM_RS07855, BPUM_RS07860, BPUM_RS07865, BPUM_RS07870, xynC, BPUM_RS08790, BPUM_RS09085, BPUM_RS09180, BPUM_RS12485, BPUM_RS14880, BPUM_RS17410, BPUM_RS17905, BPUM_RS17910 -> Polysaccharide catabolic process, and Galactosidase activity
bglS, BPUM_RS07855, BPUM_RS07860, BPUM_RS07865, BPUM_RS07870, xynC, BPUM_RS08790, BPUM_RS09180 -> Xylan metabolic process, and Cellulase activity
xylB, xylA, BPUM_RS09200, BPUM_RS09205, BPUM_2325, BPUM_RS11605, araA, araD, BPUM_RS11620, BPUM_RS11625 -> Mixed, incl. Pentose metabolic process, and Sugar/inositol transporter
BPUM_RS11605, araA, araD, BPUM_RS11620, BPUM_RS11625 -> Arabinose catabolic process, and Sugar/inositol transporter
BPUM_RS19500, mngB, BPUM_RS01305, BPUM_RS01310, BPUM_RS02080, ALS35566.1, BPUM_RS03580, BPUM_RS04990, BPUM_RS05770, BPUM_RS06515, BPUM_RS06520, BPUM_RS07000, BPUM_RS07005, BPUM_RS08150, BPUM_RS19445, BPUM_RS08365, BPUM_RS08370, BPUM_RS19335, BPUM_RS09035, uptA, BPUM_RS09450, BPUM_RS10480, BPUM_RS10485, BPUM_2094, BPUM_RS10490, BPUM_RS15975, tagU, BPUM_RS17120, BPUM_RS17240, BPUM_RS17245, BPUM_RS18140, BPUM_RS18145, BPUM_RS18150 -> Mostly uncharacterized, incl. Peptidase S8/S53 domain, and CAP domain
BPUM_RS19500, mngB, BPUM_RS01305, BPUM_RS01310, BPUM_RS02080, ALS35566.1, BPUM_RS04990, BPUM_RS05770, BPUM_RS08150, BPUM_RS19335, BPUM_RS09035, uptA, BPUM_RS09450, BPUM_RS10480, BPUM_RS10485, BPUM_2094, BPUM_RS10490, BPUM_RS15975, tagU, BPUM_RS17120, BPUM_RS18140, BPUM_RS18145, BPUM_RS18150 -> Mixed, incl. Peptidase S8/S53 domain, and LCI fold
BPUM_RS19500, mngB, BPUM_RS01305, BPUM_RS01310, BPUM_RS02080, ALS35566.1, BPUM_RS04990, BPUM_RS05770, BPUM_RS08150, BPUM_RS09035, BPUM_RS09450, BPUM_RS15975, tagU, BPUM_RS17120, BPUM_RS18140, BPUM_RS18145, BPUM_RS18150 -> Mixed, incl. Peptidase S8/S53 domain, and PDZ domain 6
BPUM_RS19500, BPUM_RS02080, ALS35566.1, BPUM_RS04990, BPUM_RS05770, BPUM_RS08150, BPUM_RS09035, BPUM_RS09450, BPUM_RS17120, BPUM_RS18140, BPUM_RS18145, BPUM_RS18150 -> Mixed, incl. Peptidase S8 propeptide/proteinase inhibitor I9 superfamily, and PDZ domain 6
BPUM_RS19500, BPUM_RS02080, BPUM_RS04990, BPUM_RS08150, BPUM_RS09035, BPUM_RS09450 -> Mixed, incl. Peptidase S8 propeptide/proteinase inhibitor I9 superfamily, and PDZ domain 6
gid, xerC, clpQ, clpY, codY -> Peptidase complex, and DNA integration
mngB, BPUM_RS01305, BPUM_RS01310, BPUM_RS15975, tagU -> Immunoglobulin-like fold, and Galactose mutarotase-like domain superfamily
BPUM_RS06515, BPUM_RS06520, BPUM_RS07000, BPUM_RS07005, BPUM_RS17240, BPUM_RS17245 -> Mixed, incl. CAP domain, and Sodium/solute symporter, conserved site
crcB, crcB-2, BPUM_RS04710, BPUM_0911, yhdX, BPUM_RS04720, BPUM_RS04725, BPUM_RS06035, BPUM_1182, proG, BPUM_RS06135, BPUM_1206, proB, proA, BPUM_RS06160, BPUM_RS06165, BPUM_RS09145, BPUM_RS09150, proA-2, proB-2, proC, proC-2, mscL -> Mixed, incl. Proline biosynthetic process, and Fluoride transmembrane transport
BPUM_RS06035, BPUM_1182, proG, proB, proA, BPUM_RS09145, BPUM_RS09150, proA-2, proB-2, proC, proC-2, mscL -> Proline biosynthetic process, and Ion channel
proB, proA, proA-2, proB-2, proC, proC-2 -> Proline biosynthesis
